Organism: Zea mays
Source: MapMan bin assignment (PLAZA 5.0)

Phosphatidylinositol kinase component (1):
- LOC542211 (uncharacterized LOC542211)

Regulatory component RAPTOR (2):
- LOC100193091 (uncharacterized LOC100193091)
- LOC103640651 (regulatory-associated protein of TOR 1)

Regulatory component LST8 (1):
LOC100191700

MapMan bin: Multi-process regulation > TOR (Target Of Rapamycin) signalling > TORC complex
Identifier: 27.10.1
Parent bin: Multi-process regulation > TOR (Target Of Rapamycin) signalling
Child terms with annotated genes: Multi-process regulation > TOR (Target Of Rapamycin) signalling > TORC complex > phosphatidylinositol kinase component TOR (1); Multi-process regulation > TOR (Target Of Rapamycin) signalling > TORC complex > regulatory component RAPTOR (2); Multi-process regulation > TOR (Target Of Rapamycin) signalling > TORC complex > regulatory component LST8 (1)
